Pathway: Limonene and pinene degradation - Flammeovirga yaeyamensis
KEGG pathway fya00903
Organism: Flammeovirga yaeyamensis (Prokaryotes > Bacteria > Bacteroidota > Flammeovirga)
Projected from a reference pathway through KEGG orthologs, so not all of it need apply to this organism.
Class: Metabolism > Metabolism of terpenoids and polyketides

[Reactions]
* (3S,6R)-6-Isopropenyl-3-methyl-2-oxo-oxepanone => (5R)-6-Hydroxy-5-isopropenyl-2-methylhexanoate. (3S,6R)-6-Isopropenyl-3-methyl-2-oxo-oxepanone + H2O <=> (5R)-6-Hydroxy-5-isopropenyl-2-methylhexanoate (R06391, EC 3.1.1.83). Catalysed by epsilon-lactone hydrolase: KMW28_14320.
* (4R,7R)-4-Isopropenyl-7-methyl-2-oxo-oxepanone => (3R)-6-Hydroxy-3-isopropenyl-heptanoate. (4R,7R)-4-Isopropenyl-7-methyl-2-oxo-oxepanone + H2O <=> (3R)-6-Hydroxy-3-isopropenyl-heptanoate (R06390, EC 3.1.1.83). Catalysed by epsilon-lactone hydrolase: KMW28_14320.
* Perillyl aldehyde => Perillic acid. Perillyl aldehyde + H2O + NAD+ <=> Perillic acid + NADH + H+ (R06366, EC 1.2.1.3). Catalysed by aldehyde dehydrogenase (NAD+): KMW28_00350, KMW28_04380, KMW28_08800.
* (3S,6S)-6-Isopropenyl-3-methyl-2-oxo-oxepanone => (5S)-6-Hydroxy-5-isopropenyl-2-methylhexanoate. (3S,6S)-6-Isopropenyl-3-methyl-2-oxo-oxepanone + H2O <=> (5S)-6-Hydroxy-5-isopropenyl-2-methylhexanoate (R06393, EC 3.1.1.83). Catalysed by epsilon-lactone hydrolase: KMW28_14320.
* (4S,7R)-4-Isopropenyl-7-methyl-2-oxo-oxepanone => (3S)-6-Hydroxy-3-isopropenyl-heptanoate. (4S,7R)-4-Isopropenyl-7-methyl-2-oxo-oxepanone + H2O <=> (3S)-6-Hydroxy-3-isopropenyl-heptanoate (R06392, EC 3.1.1.83). Catalysed by epsilon-lactone hydrolase: KMW28_14320.
